A KEGG organism pathway
Organism: Gloeocapsopsis dulcis (Prokaryotes > Bacteria > Cyanobacteriota > Gloeocapsopsis)
Genes are placed on KEGG's reference pathway by orthology. The organism may not use every step.

## Reaction sequence 1
(1) D-Fructose 6-phosphate => D-Glucosamine 6-phosphate. L-Glutamine + D-Fructose 6-phosphate <=> L-Glutamate + D-Glucosamine 6-phosphate (R00768, EC 2.6.1.16). Catalysed by glutamine---fructose-6-phosphate transaminase (isomerizing): glmS (P0S91_00500).
(2) D-Glucosamine 6-phosphate <=> alpha-D-Glucosamine 1-phosphate. alpha-D-Glucosamine 1-phosphate <=> D-Glucosamine 6-phosphate (R02060, EC 5.4.2.10). Catalysed by phosphoglucosamine mutase: glmM (P0S91_18780).
(3) alpha-D-Glucosamine 1-phosphate => N-Acetyl-alpha-D-glucosamine 1-phosphate. Acetyl-CoA + alpha-D-Glucosamine 1-phosphate <=> CoA + N-Acetyl-alpha-D-glucosamine 1-phosphate (R05332, EC 2.3.1.157). Catalysed by bifunctional UDP-N-acetylglucosamine pyrophosphorylase / glucosamine-1-phosphate N-acetyltransferase: glmU (P0S91_09295).
(4) N-Acetyl-alpha-D-glucosamine 1-phosphate => UDP-N-acetyl-alpha-D-glucosamine. UTP + N-Acetyl-alpha-D-glucosamine 1-phosphate <=> Diphosphate + UDP-N-acetyl-alpha-D-glucosamine (R00416, EC 2.7.7.23). Catalysed by bifunctional UDP-N-acetylglucosamine pyrophosphorylase / glucosamine-1-phosphate N-acetyltransferase: glmU.
(5) UDP-N-acetyl-alpha-D-glucosamine => UDP-N-acetyl-3-(1-carboxyvinyl)-D-glucosamine. Phosphoenolpyruvate + UDP-N-acetyl-alpha-D-glucosamine <=> UDP-N-acetyl-3-(1-carboxyvinyl)-D-glucosamine + Orthophosphate (R00660, EC 2.5.1.7). Catalysed by UDP-N-acetylglucosamine 1-carboxyvinyltransferase: murA (P0S91_00910).
(6) UDP-N-acetyl-3-(1-carboxyvinyl)-D-glucosamine => UDP-N-acetylmuramate. UDP-N-acetylmuramate + NAD+ <=> UDP-N-acetyl-3-(1-carboxyvinyl)-D-glucosamine + NADH + H+ (R03191, EC 1.3.1.98). Catalysed by UDP-N-acetylmuramate dehydrogenase: murB (P0S91_25180). Alternatively: UDP-N-acetylmuramate + NADP+ <=> UDP-N-acetyl-3-(1-carboxyvinyl)-D-glucosamine + NADPH + H+ (R03192, EC 1.3.1.98). Catalysed by UDP-N-acetylmuramate dehydrogenase: murB.

## Reaction sequence 2
(1) D-Fructose 6-phosphate <=> D-Mannose 6-phosphate. D-Mannose 6-phosphate <=> D-Fructose 6-phosphate (R00772, EC 5.3.1.8). Catalysed by mannose-6-phosphate isomerase: P0S91_08390, P0S91_22870.
(2) D-Mannose 6-phosphate <=> D-Mannose 1-phosphate (R01818, EC 5.4.2.8). Catalysed by mannose-1-phosphate guanylyltransferase / phosphomannomutase: P0S91_23285.
(3) D-Mannose 1-phosphate <=> GDP-mannose. GTP + D-Mannose 1-phosphate <=> Diphosphate + GDP-mannose (R00885, EC 2.7.7.13). Catalysed by mannose-1-phosphate guanylyltransferase: P0S91_08760; mannose-1-phosphate guanylyltransferase: P0S91_13660; mannose-1-phosphate guanylyltransferase / phosphomannomutase: P0S91_23285.

## Reaction sequence 3
(1) alpha-D-Galactose => alpha-D-Galactose 1-phosphate. ATP + alpha-D-Galactose <=> ADP + alpha-D-Galactose 1-phosphate (R01092, EC 2.7.1.6). Catalysed by galactokinase: galK (P0S91_03640).
(2) alpha-D-Galactose 1-phosphate <=> UDP-alpha-D-galactose. UDP-glucose + alpha-D-Galactose 1-phosphate <=> D-Glucose 1-phosphate + UDP-alpha-D-galactose (R00955, EC 2.7.7.12). Catalysed by UDPglucose--hexose-1-phosphate uridylyltransferase: galT (P0S91_03630).

## Reaction sequence 4
(1) UDP-glucose => UDP-glucuronate. UDP-glucose + H2O + 2 NAD+ <=> UDP-glucuronate + 2 NADH + 2 H+ (R00286, EC 1.1.1.22). Catalysed by UDPglucose 6-dehydrogenase: P0S91_06150.
(2) UDP-glucuronate <=> UDP-D-galacturonate (R01385, EC 5.1.3.6). Catalysed by UDP-glucuronate 4-epimerase: P0S91_13120.

## Reaction sequence 5
(1) UDP-glucose <=> UDP-alpha-D-galactose (R00291, EC 5.1.3.2). Catalysed by UDP-glucose 4-epimerase: P0S91_11525, galE (P0S91_22730).
(2) UDP-alpha-D-galactose <=> UDP-alpha-D-galactofuranose (R00505, EC 5.4.99.9). Catalysed by UDP-galactopyranose mutase: glf (P0S91_07875).

## Reaction sequence 6 (genes listed for only part of it)
(1) alpha-D-Glucose => alpha-D-Glucose 6-phosphate. ATP + alpha-D-Glucose <=> ADP + alpha-D-Glucose 6-phosphate (R01786, EC 2.7.1.2). Catalysed by glucokinase: P0S91_06480; glucokinase: P0S91_21600.
(2) alpha-D-Glucose 6-phosphate <=> D-Glucose 1-phosphate. Reaction R00959. No gene is listed for this step.
(3) D-Glucose 1-phosphate <=> UDP-glucose. UTP + D-Glucose 1-phosphate <=> Diphosphate + UDP-glucose (R00289, EC 2.7.7.9). Catalysed by UTP--glucose-1-phosphate uridylyltransferase: P0S91_05280.

## Further reactions
* 1,6-Anhydro-N-acetyl-beta-muramate => N-Acetylmuramic acid 6-phosphate. ATP + 1,6-Anhydro-N-acetyl-beta-muramate + H2O <=> ADP + N-Acetylmuramic acid 6-phosphate (R12755, EC 2.7.1.170). Catalysed by anhydro-N-acetylmuramic acid kinase: P0S91_09185.
* UDP-glucuronate => UDP-D-xylose. UDP-glucuronate <=> UDP-D-xylose + CO2 (R01384, EC 4.1.1.35). Catalysed by UDP-glucuronate decarboxylase: P0S91_11510, P0S91_06145.
* UDP-N-acetyl-alpha-D-glucosamine <=> UDP-N-acetyl-D-mannosamine (R00420, EC 5.1.3.14). Catalysed by UDP-N-acetylglucosamine 2-epimerase (non-hydrolysing): wecB (P0S91_16780).
* N-Acetyl-D-mannosamine 6-phosphate <=> N-Acetyl-D-glucosamine 6-phosphate. N-Acetyl-D-glucosamine 6-phosphate <=> N-Acetyl-D-mannosamine 6-phosphate (R02087, EC 5.1.3.9). Catalysed by N-acylglucosamine-6-phosphate 2-epimerase: P0S91_15670.
* N-Acetyl-D-glucosamine 6-phosphate => D-Glucosamine 6-phosphate. N-Acetyl-D-glucosamine 6-phosphate + H2O <=> D-Glucosamine 6-phosphate + Acetate (R02059, EC 3.5.1.25). Catalysed by N-acetylglucosamine-6-phosphate deacetylase: nagA (P0S91_10350).
* N-Acetylmuramic acid 6-phosphate <=> N-Acetyl-D-glucosamine 6-phosphate. (R)-Lactate + N-Acetyl-D-glucosamine 6-phosphate <=> N-Acetylmuramic acid 6-phosphate + H2O (R08555, EC 4.2.1.126). Catalysed by N-acetylmuramic acid 6-phosphate etherase: murQ (P0S91_04910).
* alpha-D-Glucose 6-phosphate <=> beta-D-Fructose 6-phosphate (R02740, EC 5.3.1.9). Catalysed by glucose-6-phosphate isomerase: P0S91_12360.
* alpha-D-Glucose 6-phosphate <=> D-Fructose 6-phosphate (R13199, EC 5.3.1.9). Catalysed by glucose-6-phosphate isomerase: P0S91_12360.
* D-Glucose 1-phosphate <=> ADP-glucose. ATP + D-Glucose 1-phosphate <=> Diphosphate + ADP-glucose (R00948, EC 2.7.7.27). Catalysed by glucose-1-phosphate adenylyltransferase: P0S91_01740.
* D-Glucose 1-phosphate <=> CDP-glucose. CTP + D-Glucose 1-phosphate <=> Diphosphate + CDP-glucose (R00956, EC 2.7.7.33). Catalysed by glucose-1-phosphate cytidylyltransferase: rfbF (P0S91_21535), rfbF (P0S91_24490), rfbF (P0S91_00050).
* UDP-glucose => UDP-6-sulfoquinovose. UDP-glucose + Sulfite <=> UDP-6-sulfoquinovose + H2O (R05775, EC 3.13.1.1). Catalysed by UDP-sulfoquinovose synthase: P0S91_13900.
* UDP-L-arabinose <=> UDP-L-arabinofuranose (R09009, EC 5.4.99.9). Catalysed by UDP-galactopyranose mutase: glf.
* GDP-L-fucose <=> GDP-4-dehydro-6-deoxy-D-mannose. GDP-L-fucose + NADP+ <=> GDP-4-dehydro-6-deoxy-D-mannose + NADPH + H+ (R05692, EC 1.1.1.271). Catalysed by GDP-L-fucose synthase: P0S91_22640.
* D-Fructose => D-Fructose 6-phosphate. ATP + D-Fructose <=> ADP + D-Fructose 6-phosphate (R00760, EC 2.7.1.4). Catalysed by fructokinase: P0S91_22195.

## Other genes on the map
* gmd (P0S91_22645): GDP-mannose 4,6-dehydratase [K01711; EC 4.2.1.47]

## Compounds on the reference map, across all species
UDP-glucose; D-Glucose; UDP-N-acetyl-alpha-D-glucosamine; UDP-alpha-D-galactose; D-Fructose 6-phosphate; D-Fructose; GDP-mannose; D-Glucose 1-phosphate; CMP-N-acetylneuraminate; N-Acetyl-D-glucosamine; D-Mannose; UDP-glucuronate; D-Xylose; UDP-D-xylose; D-Glucuronate; UDP-N-acetyl-D-galactosamine; D-Arabinose; L-Arabinose; alpha-D-Glucose; N-Acetylneuraminate; D-Mannose 6-phosphate; GDP-L-fucose; D-Glucosamine; D-Galacturonate; D-Glucosamine 6-phosphate; N-Acetyl-D-glucosamine 6-phosphate; GDP-glucose; alpha-D-Galactose 1-phosphate; Chitin; ADP-glucose; CDP-glucose; UDP-D-galacturonate; D-Mannose 1-phosphate; N-Acetyl-D-mannosamine; alpha-D-Glucose 6-phosphate; Pectin; Chitosan; UDP-L-arabinose; GDP-D-mannuronate; alpha-D-Galactose; Ferricytochrome b5; Ferrocytochrome b5; L-Fucose; UDP-N-acetylmuramate; N-Acetyl-D-galactosamine; UDP-N-acetyl-D-mannosamine; CDP-4-dehydro-6-deoxy-D-glucose; GDP-4-dehydro-6-deoxy-D-mannose; UDP-apiose; Chitobiose; CDP-abequose; UDP-L-rhamnose; GDP-L-galactose; 1,4-beta-D-Xylan; Arabinan; N-Acetylmuramate; GDP-6-deoxy-D-talose; L-Fucose 1-phosphate; GDP-6-deoxy-D-mannose; N-Glycoloyl-neuraminate; CDP-3,6-dideoxy-D-glucose; CDP-3,6-dideoxy-D-mannose; CMP-N-glycoloylneuraminate; UDP-alpha-D-galactofuranose; beta-L-Arabinose 1-phosphate; 1-Phospho-alpha-D-galacturonate; UDP-4-dehydro-6-deoxy-D-glucose; N-Acetyl-D-mannosamine 6-phosphate; CDP-4-dehydro-3,6-dideoxy-D-glucose; N-Acetyl-alpha-D-glucosamine 1-phosphate; UDP-N-acetyl-2-amino-2-deoxy-D-glucuronate; UDP-2-acetamido-4-dehydro-2,6-dideoxyglucose; UDP-2-acetamido-4-amino-2,4,6-trideoxy-alpha-D-glucose; UDP-N-acetyl-3-(1-carboxyvinyl)-D-glucosamine; D-Glucuronate 1-phosphate; D-Glucosaminide; alpha-D-Glucosamine 1-phosphate; UDP-N-acetyl-D-mannosaminouronate; N-Acetylneuraminate 9-phosphate; D-Galactosamine 6-phosphate; UDP-6-sulfoquinovose; UDP-N-acetyl-D-galactosaminuronic acid; GDP-L-gulose; UDP-L-Ara4N; UDP-L-Ara4FN; UDP-L-Ara4O; Undecaprenyl phosphate alpha-L-Ara4FN; Undecaprenyl phosphate alpha-L-Ara4N; alpha-D-Arabinopyranose 1-phosphate; N-Acetylmuramic acid 6-phosphate; GDP-D-arabinopyranose; CDP-4-dehydro-3,6-dideoxy-D-glucose epimer; CDP-ascarylose; UDP-4-keto-rhamnose; N-Acetyl-alpha-D-galactosamine 1-phosphate; UDP-L-arabinofuranose; UDP-2,3-diacetamido-2,3-dideoxy-alpha-D-glucuronate; UDP-2,3-diacetamido-2,3-dideoxy-alpha-D-mannuronate; 1,6-Anhydro-N-acetyl-beta-muramate; UDP-2-acetamido-2,6-dideoxy-beta-L-arabino-hexos-4-ulose; UDP-4-amino-4,6-dideoxy-N-acetyl-beta-L-altrosamine; UDP-2,4-bis(acetamido)-2,4,6-trideoxy-beta-L-altropyranose; 2,4-Bis(acetamido)-2,4,6-trideoxy-beta-L-altropyranose; Pseudaminic acid; CMP-pseudaminic acid; UDP-N,N'-diacetylbacillosamine; UDP-2-acetamido-3-amino-2,3-dideoxy-alpha-D-glucuronate; UDP-2-acetamido-2-deoxy-alpha-D-ribo-hex-3-uluronate; N,N'-Diacetyllegionaminate; CMP-N,N'-diacetyllegionaminate; 2,4-Diacetamido-2,4,6-trideoxy-D-mannopyranose; GDP-4-amino-4,6-dideoxy-alpha-D-mannose; GDP-4-acetamido-4,6-dideoxy-alpha-D-mannose; 3-Deoxy-D-glycero-D-galacto-non-2-ulopyranosonate; N-Acetylmuramic acid alpha-1-phosphate; 3-Deoxy-D-glycero-D-galacto-non-2-ulopyranosonate 9-phosphate; CMP-3-deoxy-D-glycero-D-galacto-non-2-ulopyranosonate; alpha-D-Galactosamine 1-phosphate; UDP-N-acetyl-alpha-D-xylosamine

This pathway is Amino sugar and nucleotide sugar metabolism - Gloeocapsopsis dulcis.
KEGG pathway gdu00520
Class: Metabolism > Carbohydrate metabolism

## Modules complete in this genome
* UDP-Gal biosynthesis, Gal => UDP-Gal (M00554)
* UDP-GlcNAc biosynthesis, prokaryotes, Fru-6P => UDP-GlcNAc (M00909)
* UDP-MurNAc biosynthesis, Fru-6P => UDP-MurNAc (M00995)
* UDP-GlcA/GalA biosynthesis, UDP-Glc => UDP-GlcA => UDP-GalA (M00999)
* UDP-Galf biosynthesis, UDP-Glc => UDP-Galf (M01004)
* GDP-Man biosynthesis, Fru-6P => GDP-Man (M01000)

## Related pathways
* Glycolysis / Gluconeogenesis; Pentose and glucuronate interconversions; Fructose and mannose metabolism; Galactose metabolism; Ascorbate and aldarate metabolism; Starch and sucrose metabolism; Polyketide sugar unit biosynthesis; Acarbose and validamycin biosynthesis; Lipopolysaccharide biosynthesis; Peptidoglycan biosynthesis
